A KEGG organism pathway
Organism: Streptococcus hillyeri (Prokaryotes > Bacteria > Bacilli > Streptococcus)
Genes are placed on KEGG's reference pathway by orthology. The organism may not use every step.
Only part of this genome's gene assignments is listed here.

[Reactions]
2-Oxobutanoate <=> Propanoyl-CoA. 2-Oxobutanoate + CoA <=> Propanoyl-CoA + Formate (R06987, EC 2.3.1.54). Catalysed by formate C-acetyltransferase: pflB (AB6M99_00915).
Enzyme N6-(dihydrolipoyl)lysine => Enzyme N6-(lipoyl)lysine. Enzyme N6-(dihydrolipoyl)lysine + NAD+ <=> Enzyme N6-(lipoyl)lysine + NADH + H+ (R07618, EC 1.8.1.4). Catalysed by dihydrolipoyl dehydrogenase: lpdA (AB6M99_00685).
Acetyl-CoA => Malonyl-CoA. ATP + Acetyl-CoA + HCO3- <=> ADP + Orthophosphate + Malonyl-CoA (R00742, EC 6.4.1.2). Catalysed by acetyl-CoA carboxylase carboxyl transferase subunit beta: accD (AB6M99_01635).

The pathway described above: Propanoate metabolism - Streptococcus hillyeri
KEGG pathway shil00640
Class: Metabolism > Carbohydrate metabolism
